A KEGG organism pathway
Organism: Thermus brockianus (Prokaryotes > Bacteria > Deinococcota > Thermus)
Projected from a reference pathway through KEGG orthologs, so not all of it need apply to this organism.

[Genes]
- secY (A0O31_01476): preprotein translocase subunit SecY [K03076]
- secE (A0O31_01371): preprotein translocase subunit SecE [K03073]
- secG (A0O31_01307): preprotein translocase subunit SecG [K03075]
- A0O31_00263: bifunctional preprotein translocase subunit SecD/SecF [K12257]
- yidC (A0O31_01775): Membrane protein insertase YidC [K03217]
- A0O31_01954: preprotein translocase subunit SecA [K03070; EC 7.4.2.8]
- A0O31_00273: signal recognition particle protein [K03106; EC 3.6.5.4]
- A0O31_00834: Bacteria_small_SRP [K01983]
- A0O31_00835: Bacteria_large_SRP [K01983]
- A0O31_01767: signal recognition particle-docking protein FtsY [K03110]
- A0O31_00147: Sec-independent protein translocase protein [K03116]
- A0O31_01402: Sec-independent protein translocase protein TatA [K03116]
- A0O31_01403: Sec-independent protein translocase protein TatC [K03118]
- A0O31_01253: signal peptidase I [K03100; EC 3.4.21.89]
- A0O31_00970: lipoprotein signal peptidase [K03101; EC 3.4.23.36]

The pathway described above: Protein export - Thermus brockianus
KEGG pathway tbc03060
Class: Genetic Information Processing > Folding, sorting and degradation
